D-ribose degradation in Capsella rubella

Class: Carbohydrate metabolism. Proteins placed by automatic annotation (unreviewed entries).

Sub-pathway: D-ribose 5-phosphate from beta-D-ribopyranose
Step 2 of 2: ribokinase (EC 2.7.1.15). Genes: CARUB_v10009429mg (R0GQA6)
  D-ribose + ATP = D-ribose 5-phosphate + ADP + H(+) [RHEA:13697]
